EMBL GEMs Gemmatimonas phototrophica AP64: Glycerophospholipid metabolism
Organism: Gemmatimonas phototrophica AP64
121 reactions and 21 genes.
The model file names no subsystems; reactions are grouped by the subsystem or pathway that their identifiers have in BiGG, VMH, KEGG or MetaCyc, so a group may be only a fragment of its pathway.

reaction | equation | compartment | EC | gene rule | PMID
2-acyl-glycerophospho-glycerol acyltransferase (n-C14:0) | 2-Acyl-sn-glycero-3-phosphoglycerol (n-C14:0) + ATP + Tetradecanoate (n-C14:0) → AMP + Phosphatidylglycerol (ditetradecanoyl, n-C14:0) + Diphosphate | cytosol | - | - | -
2-acyl-glycerophospho-glycerol acyltransferase (n-C16:0) | 2-Acyl-sn-glycero-3-phosphoglycerol (n-C16:0) + ATP + Hexadecanoate (n-C16:0) → AMP + Phosphatidylglycerol (dihexadecanoyl, n-C16:0) + Diphosphate | cytosol | - | - | -
2-acyl-glycerophospho-glycerol acyltransferase (n-C16:1) | 2-Acyl-sn-glycero-3-phosphoglycerol (n-C16:1) + ATP + Hexadecenoate (n-C16:1) → AMP + Phosphatidylglycerol (dihexadec-9-enoyl, n-C16:1) + Diphosphate | cytosol | - | - | -
2-acyl-glycerophospho-glycerol acyltransferase (n-C18:1) | 2-Acyl-sn-glycero-3-phosphoglycerol (n-C18:1) + ATP + Octadecenoate (n-C18:1) → AMP + Phosphatidylglycerol (dioctadec-11-enoyl, n-C18:1) + Diphosphate | cytosol | - | - | -
Acyl-(acyl carrier protein):phosphate acyltransferase (C12:0) | Dodecanoyl-ACP (n-C12:0ACP) + H+ + Phosphate → Acyl carrier protein + Dodecanoly-phosphate (n-C12:0) | cytosol | - | WP_026850815.1 | -
Acyl-phosphate:glycerol-3-phosphate acyltransferase (C12:0) | Dodecanoly-phosphate (n-C12:0) + Glycerol 3-phosphate → 1-dodecanoyl-sn-glycerol 3-phosphate + H+ + Phosphate | cytosol | - | WP_043581658.1 | -
1-tetradecanoyl-sn-glycerol 3-phosphate O-acyltransferase (n-C12:0) | 1-dodecanoyl-sn-glycerol 3-phosphate + Dodecanoyl-ACP (n-C12:0ACP) → Acyl carrier protein + 1,2-didodecanoyl-sn-glycerol 3-phosphate | cytosol | 2.3.1.51 | WP_053334384.1 or WP_053334575.1 | -
CDP-diacylglycerol synthetase (n-C12:0) | CTP + H+ + 1,2-didodecanoyl-sn-glycerol 3-phosphate → CDP-1,2-didodecanoylglycerol + Diphosphate | cytosol | 2.7.7.41 | WP_026849513.1 or WP_026850727.1 | -
Phosphatidylglycerol synthase (n-C12:0) | CDP-1,2-didodecanoylglycerol + Glycerol 3-phosphate → CMP + H+ + Phosphatidylglycerophosphate (didodecanoyl, n-C12:0) | cytosol | 2.7.8.5 | WP_053334330.1 | -
Phosphatidylglycerol phosphate phosphatase (n-C14:0) | H2O + Phosphatidylglycerophosphate (didodecanoyl, n-C12:0) → Phosphatidylglycerol (didodecanoyl, n-C12:0) + Phosphate | cytosol | 3.1.3.27 | - | -
Phosphatidylserine syntase (n-C12:0) | CDP-1,2-didodecanoylglycerol + L-Serine → CMP + H+ + Phosphatidylserine (didodecanoyl, n-C12:0) | cytosol | 2.7.8.8 | WP_053334509.1 | -
Phosphatidylserine decarboxylase (n-C12:0) | H+ + Phosphatidylserine (didodecanoyl, n-C12:0) → CO2 + Phosphatidylethanolamine (didodecanoyl, n-C12:0) | cytosol | 4.1.1.65 | WP_026848351.1 | -
Acyl-(acyl carrier protein):phosphate acyltransferase (C14:0) | H+ + Myristoyl-ACP (n-C14:0ACP) + Phosphate → Acyl carrier protein + Tetradecanoyl-phosphate (n-C14:0) | cytosol | - | WP_026850815.1 | -
Acyl-phosphate:glycerol-3-phosphate acyltransferase (C14:0) | Glycerol 3-phosphate + Tetradecanoyl-phosphate (n-C14:0) → 1-tetradecanoyl-sn-glycerol 3-phosphate + H+ + Phosphate | cytosol | - | WP_043581658.1 | -
1-tetradecanoyl-sn-glycerol 3-phosphate O-acyltransferase (n-C14:0) | 1-tetradecanoyl-sn-glycerol 3-phosphate + Myristoyl-ACP (n-C14:0ACP) → Acyl carrier protein + 1,2-ditetradecanoyl-sn-glycerol 3-phosphate | cytosol | 2.3.1.51 | WP_053334384.1 or WP_053334575.1 | -
CDP-diacylglycerol synthetase (n-C14:0) | CTP + H+ + 1,2-ditetradecanoyl-sn-glycerol 3-phosphate → CDP-1,2-ditetradecanoylglycerol + Diphosphate | cytosol | 2.7.7.41 | WP_026849513.1 or WP_026850727.1 | -
Phosphatidylglycerol synthase (n-C14:0) | CDP-1,2-ditetradecanoylglycerol + Glycerol 3-phosphate → CMP + H+ + Phosphatidylglycerophosphate (ditetradecanoyl, n-C14:0) | cytosol | - | WP_053334330.1 | -
Phosphatidylserine syntase (n-C14:0) | CDP-1,2-ditetradecanoylglycerol + L-Serine → CMP + H+ + Phosphatidylserine (ditetradecanoyl, n-C14:0) | cytosol | - | WP_053334509.1 | -
Phosphatidylserine decarboxylase (n-C14:0) | H+ + Phosphatidylserine (ditetradecanoyl, n-C14:0) → CO2 + Phosphatidylethanolamine (ditetradecanoyl, n-C14:0) | cytosol | - | - | -
Acyl-(acyl carrier protein):phosphate acyltransferase (C14:1) | H+ + Phosphate + Cis-tetradec-7-enoyl-[acyl-carrier protein] (n-C14:1) → Acyl carrier protein + Tetradecanoyl-phosphate (n-C14:1) | cytosol | - | WP_026850815.1 | -
Acyl-phosphate:glycerol-3-phosphate acyltransferase (C14:1) | Glycerol 3-phosphate + Tetradecanoyl-phosphate (n-C14:1) → 1-tetradec-7-enoyl-sn-glycerol 3-phosphate + H+ + Phosphate | cytosol | - | WP_043581658.1 | -
1-tetradec-7-enoyl-sn-glycerol 3-phosphate O-acyltransferase (n-C14:1) | 1-tetradec-7-enoyl-sn-glycerol 3-phosphate + Cis-tetradec-7-enoyl-[acyl-carrier protein] (n-C14:1) → Acyl carrier protein + 1,2-ditetradec-7-enoyl-sn-glycerol 3-phosphate | cytosol | 2.3.1.51 | WP_053334384.1 | -
CDP-diacylglycerol synthetase (n-C14:1) | CTP + H+ + 1,2-ditetradec-7-enoyl-sn-glycerol 3-phosphate → CDP-1,2-ditetradec-7-enoylglycerol + Diphosphate | cytosol | 2.7.7.41 | WP_026850727.1 | -
Phosphatidylglycerol synthase (n-C14:1) | CDP-1,2-ditetradec-7-enoylglycerol + Glycerol 3-phosphate → CMP + H+ + Phosphatidylglycerophosphate (ditetradec-7-enoyl, n-C14:1) | cytosol | - | WP_053334330.1 | -
Phosphatidylglycerol phosphate phosphatase (n-C14:1) | H2O + Phosphatidylglycerophosphate (ditetradec-7-enoyl, n-C14:1) → Phosphatidylglycerol (ditetradec-7-enoyl, n-C14:1) + Phosphate | cytosol | - | - | -
Phosphatidylserine syntase (n-C14:1) | CDP-1,2-ditetradec-7-enoylglycerol + L-Serine → CMP + H+ + Phosphatidylserine (ditetradec-7-enoyl, n-C14:1) | cytosol | - | WP_053334509.1 | -
Phosphatidylserine decarboxylase (n-C14:1) | H+ + Phosphatidylserine (ditetradec-7-enoyl, n-C14:1) → CO2 + Phosphatidylethanolamine (ditetradec-7-enoyl, n-C14:1) | cytosol | - | - | -
Acyl-(acyl carrier protein):phosphate acyltransferase (C16:0) | H+ + Palmitoyl-ACP (n-C16:0ACP) + Phosphate → Acyl carrier protein + Hexadecanoyl-phosphate (n-C16:0) | cytosol | - | WP_026850815.1 | -
Acyl-phosphate:glycerol-3-phosphate acyltransferase (C16:0) | Glycerol 3-phosphate + Hexadecanoyl-phosphate (n-C16:0) → 1-hexadecanoyl-sn-glycerol 3-phosphate + H+ + Phosphate | cytosol | - | WP_043581658.1 | -
1-hexadecanoyl-sn-glycerol 3-phosphate O-acyltransferase (n-C16:0) | 1-hexadecanoyl-sn-glycerol 3-phosphate + Palmitoyl-ACP (n-C16:0ACP) → Acyl carrier protein + 1,2-dihexadecanoyl-sn-glycerol 3-phosphate | cytosol | 2.3.1.51 | WP_053333978.1 or WP_053334384.1 or WP_053334575.1 or WP_082820936.1 | -
CDP-diacylglycerol synthetase (n-C16:0) | CTP + H+ + 1,2-dihexadecanoyl-sn-glycerol 3-phosphate → CDP-1,2-dihexadecanoylglycerol + Diphosphate | cytosol | 2.7.7.41 | WP_026849513.1 or WP_026850727.1 | -
Phosphatidylglycerol synthase (n-C16:0) | CDP-1,2-dihexadecanoylglycerol + Glycerol 3-phosphate → CMP + H+ + Phosphatidylglycerophosphate (dihexadecanoyl, n-C16:0) | cytosol | 2.7.8.5 | WP_053333758.1 or WP_053334330.1 | -
Phosphatidylserine syntase (n-C16:0) | CDP-1,2-dihexadecanoylglycerol + L-Serine → CMP + H+ + Phosphatidylserine (dihexadecanoyl, n-C16:0) | cytosol | 2.7.8.8 | WP_053334509.1 | -
Phosphatidylserine decarboxylase (n-C16:0) | H+ + Phosphatidylserine (dihexadecanoyl, n-C16:0) → CO2 + Phosphatidylethanolamine (dihexadecanoyl, n-C16:0) | cytosol | 4.1.1.65 | WP_026848351.1 | -
Acyl-(acyl carrier protein):phosphate acyltransferase (C16:1) | H+ + Cis-hexadec-9-enoyl-[acyl-carrier protein] (n-C16:1) + Phosphate → Acyl carrier protein + Hexadecanoyl-phosphate (n-C16:1) | cytosol | - | WP_026850815.1 | -
Acyl-phosphate:glycerol-3-phosphate acyltransferase (C16:1) | Glycerol 3-phosphate + Hexadecanoyl-phosphate (n-C16:1) → 1-hexadec-9-enoyl-sn-glycerol 3-phosphate + H+ + Phosphate | cytosol | - | WP_043581658.1 | -
1-hexadec-7-enoyl-sn-glycerol 3-phosphate O-acyltransferase (n-C16:1) | 1-hexadec-9-enoyl-sn-glycerol 3-phosphate + Cis-hexadec-9-enoyl-[acyl-carrier protein] (n-C16:1) → Acyl carrier protein + 1,2-dihexadec-9-enoyl-sn-glycerol 3-phosphate | cytosol | 2.3.1.51 | WP_053334384.1 or WP_053334575.1 | -
CDP-diacylglycerol synthetase (n-C16:1) | CTP + H+ + 1,2-dihexadec-9-enoyl-sn-glycerol 3-phosphate → CDP-1,2-dihexadec-9-enoylglycerol + Diphosphate | cytosol | 2.7.7.41 | WP_026849513.1 or WP_026850727.1 | -
Phosphatidylglycerol synthase (n-C16:1) | CDP-1,2-dihexadec-9-enoylglycerol + Glycerol 3-phosphate → CMP + H+ + Phosphatidylglycerophosphate (dihexadec-9-enoyl, n-C16:1) | cytosol | 2.7.8.5 | WP_053334330.1 | -
Phosphatidylserine syntase (n-C16:1) | CDP-1,2-dihexadec-9-enoylglycerol + L-Serine → CMP + H+ + Phosphatidylserine (dihexadec-9-enoyl, n-C16:1) | cytosol | 2.7.8.8 | WP_053334509.1 | -
Phosphatidylserine decarboxylase (n-C16:1) | H+ + Phosphatidylserine (dihexadec-9-enoyl, n-C16:1) → CO2 + Phosphatidylethanolamine (dihexadec-9enoyl, n-C16:1) | cytosol | 4.1.1.65 | WP_026848351.1 | -
Acyl-(acyl carrier protein):phosphate acyltransferase (C18:0) | H+ + Octadecanoyl-ACP (n-C18:0ACP) + Phosphate → Acyl carrier protein + Octadecanoyl-phosphate (n-C18:0) | cytosol | - | WP_026850815.1 | -
Acyl-phosphate:glycerol-3-phosphate acyltransferase (C18:0) | Glycerol 3-phosphate + Octadecanoyl-phosphate (n-C18:0) → 1-octadecanoyl-sn-glycerol 3-phosphate + H+ + Phosphate | cytosol | - | WP_043581658.1 | -
1-octadecanoyl-sn-glycerol 3-phosphate O-acyltransferase (n-C18:0) | 1-octadecanoyl-sn-glycerol 3-phosphate + Octadecanoyl-ACP (n-C18:0ACP) → Acyl carrier protein + 1,2-dioctadecanoyl-sn-glycerol 3-phosphate | cytosol | 2.3.1.51 | WP_053334384.1 or WP_053334575.1 | -
CDP-diacylglycerol synthetase (n-C18:0) | CTP + H+ + 1,2-dioctadecanoyl-sn-glycerol 3-phosphate → CDP-1,2-dioctadecanoylglycerol + Diphosphate | cytosol | 2.7.7.41 | WP_026849513.1 or WP_026850727.1 | -
Phosphatidylglycerol synthase (n-C18:0) | CDP-1,2-dioctadecanoylglycerol + Glycerol 3-phosphate → CMP + H+ + Phosphatidylglycerophosphate (dioctadecanoyl, n-C18:0) | cytosol | 2.7.8.5 | WP_053334330.1 | -
Phosphatidylglycerol phosphate phosphatase (n-C18:0) | H2O + Phosphatidylglycerophosphate (dioctadecanoyl, n-C18:0) → Phosphatidylglycerol (dioctadecanoyl, n-C18:0) + Phosphate | cytosol | 3.1.3.27 | - | -
Phosphatidylserine syntase (n-C18:0) | CDP-1,2-dioctadecanoylglycerol + L-Serine → CMP + H+ + Phosphatidylserine (dioctadecanoyl, n-C18:0) | cytosol | 2.7.8.8 | WP_053334509.1 | -
Phosphatidylserine decarboxylase (n-C18:0) | H+ + Phosphatidylserine (dioctadecanoyl, n-C18:0) → CO2 + Phosphatidylethanolamine (dioctadecanoyl, n-C18:0) | cytosol | 4.1.1.65 | WP_026848351.1 | -
Acyl-(acyl carrier protein):phosphate acyltransferase (C18:1) | H+ + Cis-octadec-11-enoyl-[acyl-carrier protein] (n-C18:1) + Phosphate → Acyl carrier protein + Octadecanoyl-phosphate (n-C18:1) | cytosol | - | WP_026850815.1 | -
Acyl-phosphate:glycerol-3-phosphate acyltransferase (C18:1) | Glycerol 3-phosphate + Octadecanoyl-phosphate (n-C18:1) → 1-octadec-11-enoyl-sn-glycerol 3-phosphate + H+ + Phosphate | cytosol | - | WP_043581658.1 | -
1-octadec-7-enoyl-sn-glycerol 3-phosphate O-acyltransferase (n-C18:1) | 1-octadec-11-enoyl-sn-glycerol 3-phosphate + Cis-octadec-11-enoyl-[acyl-carrier protein] (n-C18:1) → Acyl carrier protein + 1,2-dioctadec-11-enoyl-sn-glycerol 3-phosphate | cytosol | 2.3.1.51 | WP_053334384.1 or WP_053334575.1 | -
CDP-diacylglycerol synthetase (n-C18:1) | CTP + H+ + 1,2-dioctadec-11-enoyl-sn-glycerol 3-phosphate → CDP-1,2-dioctadec-11-enoylglycerol + Diphosphate | cytosol | 2.7.7.41 | WP_026849513.1 or WP_026850727.1 | -
Phosphatidylglycerol synthase (n-C18:1) | CDP-1,2-dioctadec-11-enoylglycerol + Glycerol 3-phosphate → CMP + H+ + Phosphatidylglycerophosphate (dioctadec-11-enoyl, n-C18:1) | cytosol | 2.7.8.5 | WP_053334330.1 | -
Phosphatidylserine syntase (n-C18:1) | CDP-1,2-dioctadec-11-enoylglycerol + L-Serine → CMP + H+ + Phosphatidylserine (dioctadec-11-enoyl, n-C18:1) | cytosol | 2.7.8.8 | WP_053334509.1 | -
Phosphatidylserine decarboxylase (n-C18:1) | H+ + Phosphatidylserine (dioctadec-11-enoyl, n-C18:1) → CO2 + Phosphatidylethanolamine (dioctadec-11-enoyl, n-C18:1) | cytosol | 4.1.1.65 | WP_026848351.1 | -
Glycerophosphodiester phosphodiesterase (Glycerophosphoethanolamine) | Sn-Glycero-3-phosphoethanolamine + H2O → Ethanolamine + Glycerol 3-phosphate + H+ | cytosol | 3.1.4.46 | WP_026850665.1 or WP_053334220.1 or WP_053334633.1 or WP_082821201.1 | -
Glycerol-3-phosphate acyltransferase (C12:0) | Dodecanoyl-ACP (n-C12:0ACP) + Glycerol 3-phosphate → 1-dodecanoyl-sn-glycerol 3-phosphate + Acyl carrier protein | cytosol | 2.3.1.15 | WP_026850815.1 | -
Glycerol-3-phosphate acyltransferase (C14:0) | Glycerol 3-phosphate + Myristoyl-ACP (n-C14:0ACP) → 1-tetradecanoyl-sn-glycerol 3-phosphate + Acyl carrier protein | cytosol | 2.3.1.15 | WP_026850815.1 | -
Glycerol-3-phosphate acyltransferase (C16:0) | Glycerol 3-phosphate + Palmitoyl-ACP (n-C16:0ACP) → 1-hexadecanoyl-sn-glycerol 3-phosphate + Acyl carrier protein | cytosol | 2.3.1.15 | WP_026850815.1 | -
Glycerol-3-phosphate acyltransferase (C16:1) | Glycerol 3-phosphate + Cis-hexadec-9-enoyl-[acyl-carrier protein] (n-C16:1) → 1-hexadec-9-enoyl-sn-glycerol 3-phosphate + Acyl carrier protein | cytosol | 2.3.1.15 | WP_026850815.1 | -
Glycerol-3-phosphate acyltransferase (C18:0) | Glycerol 3-phosphate + Octadecanoyl-ACP (n-C18:0ACP) → 1-octadecanoyl-sn-glycerol 3-phosphate + Acyl carrier protein | cytosol | 2.3.1.15 | WP_026850815.1 | -
Glycerol-3-phosphate acyltransferase (C18:1) | Glycerol 3-phosphate + Cis-octadec-11-enoyl-[acyl-carrier protein] (n-C18:1) → 1-octadec-11-enoyl-sn-glycerol 3-phosphate + Acyl carrier protein | cytosol | 2.3.1.15 | WP_026850815.1 | -
Glycerol-3-phosphate dehydrogenase (NAD) | Glycerol 3-phosphate + Nicotinamide adenine dinucleotide ⇌ Dihydroxyacetone phosphate + H+ + Nicotinamide adenine dinucleotide - reduced | cytosol | 1.1.1.94 | WP_026850841.1 or WP_043579429.1 | -
Glycerophosphodiester phosphodiesterase (Glycerophosphoglycerol) | Glycerophosphoglycerol + H2O → Glycerol + Glycerol 3-phosphate + H+ | cytosol | 3.1.4.46 | WP_026850665.1 or WP_082821201.1 | -
Phosphatidylglycerol phosphate phosphatase (periplasm, n-C14:0) | H2O + Phosphatidylglycerophosphate (didodecanoyl, n-C12:0) → Phosphatidylglycerol (didodecanoyl, n-C12:0) + Phosphate | periplasm | 3.1.3.27 | - | -
Cardiolipin synthase (periplasmic, n-C12:0) | 2 Phosphatidylglycerol (didodecanoyl, n-C12:0) ⇌ Cardiolipin (tetradodecanoyl, n-C12:0) + Glycerol | periplasm | - | WP_026848129.1 or WP_082821513.1 | -
Cardiolipin hydrolase (periplasm, n-C12:0) | Cardiolipin (tetradodecanoyl, n-C12:0) + H2O → H+ + 1,2-didodecanoyl-sn-glycerol 3-phosphate + Phosphatidylglycerol (didodecanoyl, n-C12:0) | periplasm | - | - | -
Phospholipase A2 (phosphatidate, n-C12:0) (periplasm) | H2O + 1,2-didodecanoyl-sn-glycerol 3-phosphate → 1-dodecanoyl-sn-glycerol 3-phosphate + Dodecanoate (n-C12:0) + H+ | periplasm | 3.1.1.4 | - | -
Lysophospholipase L1 (2-acylglycerophosphotidate, n-C12:0) (periplasm) | 1-dodecanoyl-sn-glycerol 3-phosphate + H2O → Dodecanoate (n-C12:0) + Glycerol 3-phosphate + H+ | periplasm | 3.1.1.5 | WP_082821248.1 | -
Phospholipase A2 (phosphatidylglycerol, n-C12:0) (periplasm) | H2O + Phosphatidylglycerol (didodecanoyl, n-C12:0) → 1-Acyl-sn-glycero-3-phosphoglycerol (n-C12:0) + Dodecanoate (n-C12:0) + H+ | periplasm | - | - | -
Lysophospholipase L1 (2-acylglycerophosphoglycerol, n-C12:0) (periplasm) | 1-Acyl-sn-glycero-3-phosphoglycerol (n-C12:0) + H2O → Dodecanoate (n-C12:0) + Glycerophosphoglycerol + H+ | periplasm | - | WP_082821248.1 | -
Cardiolipin synthase (periplasmic, n-C14:0) | 2 Phosphatidylglycerol (ditetradecanoyl, n-C14:0) ⇌ Cardiolipin (tetratetradecanoyl, n-C14:0) + Glycerol | periplasm | - | WP_026848129.1 or WP_082821513.1 | -
Cardiolipin hydrolase (periplasm, n-C14:0) | Cardiolipin (tetratetradecanoyl, n-C14:0) + H2O → H+ + 1,2-ditetradecanoyl-sn-glycerol 3-phosphate + Phosphatidylglycerol (ditetradecanoyl, n-C14:0) | periplasm | - | - | -
Phospholipase A2 (phosphatidate, n-C14:0) (periplasm) | H2O + 1,2-ditetradecanoyl-sn-glycerol 3-phosphate → 1-tetradecanoyl-sn-glycerol 3-phosphate + H+ + Tetradecanoate (n-C14:0) | periplasm | 3.1.1.4 | - | -
Lysophospholipase L1 (2-acylglycerophosphotidate, n-C14:0) (periplasm) | 1-tetradecanoyl-sn-glycerol 3-phosphate + H2O → Glycerol 3-phosphate + H+ + Tetradecanoate (n-C14:0) | periplasm | 3.1.1.5 | WP_082821248.1 | -
Phospholipase A1 (phosphatidylglycerol, n-C14:0) (periplasm) | H2O + Phosphatidylglycerol (ditetradecanoyl, n-C14:0) → 2-Acyl-sn-glycero-3-phosphoglycerol (n-C14:0) + H+ + Tetradecanoate (n-C14:0) | periplasm | - | - | -
Cardiolipin synthase (periplasmic, n-C14:1) | 2 Phosphatidylglycerol (ditetradec-7-enoyl, n-C14:1) ⇌ Cardiolipin (tetratetradec-7-enoyl, n-C14:1) + Glycerol | periplasm | - | WP_026848129.1 or WP_082821513.1 | -
Cardiolipin hydrolase (periplasm, n-C14:1) | Cardiolipin (tetratetradec-7-enoyl, n-C14:1) + H2O → H+ + 1,2-ditetradec-7-enoyl-sn-glycerol 3-phosphate + Phosphatidylglycerol (ditetradec-7-enoyl, n-C14:1) | periplasm | - | - | -
Phospholipase A2 (phosphatidate, n-C14:1) (periplasm) | H2O + 1,2-ditetradec-7-enoyl-sn-glycerol 3-phosphate → 1-tetradec-7-enoyl-sn-glycerol 3-phosphate + H+ + Tetradecenoate (n-C14:1) | periplasm | 3.1.1.4 | - | -
Lysophospholipase L1 (2-acylglycerophosphotidate, n-C14:1) (periplasm) | 1-tetradec-7-enoyl-sn-glycerol 3-phosphate + H2O → Glycerol 3-phosphate + H+ + Tetradecenoate (n-C14:1) | periplasm | 3.1.1.5 | WP_082821248.1 | -
Cardiolipin synthase (periplasmic, n-C16:0) | 2 Phosphatidylglycerol (dihexadecanoyl, n-C16:0) ⇌ Cardiolipin (tetrahexadecanoyl, n-C16:0) + Glycerol | periplasm | - | WP_026848129.1 or WP_082821513.1 | -
Cardiolipin hydrolase (periplasm, n-C16:0) | Cardiolipin (tetrahexadecanoyl, n-C16:0) + H2O → H+ + 1,2-dihexadecanoyl-sn-glycerol 3-phosphate + Phosphatidylglycerol (dihexadecanoyl, n-C16:0) | periplasm | - | - | -
Phospholipase A2 (phosphatidate, n-C16:0) (periplasm) | H2O + 1,2-dihexadecanoyl-sn-glycerol 3-phosphate → 1-hexadecanoyl-sn-glycerol 3-phosphate + H+ + Hexadecanoate (n-C16:0) | periplasm | 3.1.1.4 | - | -
Lysophospholipase L1 (2-acylglycerophosphotidate, n-C16:0) (periplasm) | 1-hexadecanoyl-sn-glycerol 3-phosphate + H2O → Glycerol 3-phosphate + H+ + Hexadecanoate (n-C16:0) | periplasm | 3.1.1.5 | WP_082821248.1 | -
Phospholipase A1 (phosphatidylglycerol, n-C16:0) (periplasm) | H2O + Phosphatidylglycerol (dihexadecanoyl, n-C16:0) → 2-Acyl-sn-glycero-3-phosphoglycerol (n-C16:0) + H+ + Hexadecanoate (n-C16:0) | periplasm | - | - | -
Cardiolipin synthase (periplasmic, n-C16:1) | 2 Phosphatidylglycerol (dihexadec-9-enoyl, n-C16:1) ⇌ Cardiolipin (tetrahexadec-9-enoyl, n-C16:1) + Glycerol | periplasm | - | WP_026848129.1 or WP_082821513.1 | -
Cardiolipin hydrolase (periplasm, n-C16:1) | Cardiolipin (tetrahexadec-9-enoyl, n-C16:1) + H2O → H+ + 1,2-dihexadec-9-enoyl-sn-glycerol 3-phosphate + Phosphatidylglycerol (dihexadec-9-enoyl, n-C16:1) | periplasm | - | - | -
Phospholipase A2 (phosphatidate, n-C16:1) (periplasm) | H2O + 1,2-dihexadec-9-enoyl-sn-glycerol 3-phosphate → 1-hexadec-9-enoyl-sn-glycerol 3-phosphate + H+ + Hexadecenoate (n-C16:1) | periplasm | - | - | -
Lysophospholipase L1 (2-acylglycerophosphotidate, n-C16:1) (periplasm) | 1-hexadec-9-enoyl-sn-glycerol 3-phosphate + H2O → Glycerol 3-phosphate + H+ + Hexadecenoate (n-C16:1) | periplasm | - | WP_082821248.1 | -
Phospholipase A1 (phosphatidylglycerol, n-C16:1) (periplasm) | H2O + Phosphatidylglycerol (dihexadec-9-enoyl, n-C16:1) → 2-Acyl-sn-glycero-3-phosphoglycerol (n-C16:1) + H+ + Hexadecenoate (n-C16:1) | periplasm | - | - | -
Cardiolipin synthase (periplasmic, n-C18:0) | 2 Phosphatidylglycerol (dioctadecanoyl, n-C18:0) ⇌ Cardiolipin (tetraoctadecanoyl, n-C18:0) + Glycerol | periplasm | - | WP_026848129.1 or WP_082821513.1 | -
Cardiolipin hydrolase (periplasm, n-C18:0) | Cardiolipin (tetraoctadecanoyl, n-C18:0) + H2O → H+ + 1,2-dioctadecanoyl-sn-glycerol 3-phosphate + Phosphatidylglycerol (dioctadecanoyl, n-C18:0) | periplasm | - | - | -
Phospholipase A2 (phosphatidate, n-C18:0) (periplasm) | H2O + 1,2-dioctadecanoyl-sn-glycerol 3-phosphate → 1-octadecanoyl-sn-glycerol 3-phosphate + H+ + Octadecanoate (n-C18:0) | periplasm | 3.1.1.4 | - | -
Lysophospholipase L1 (2-acylglycerophosphotidate, n-C18:0) (periplasm) | 1-octadecanoyl-sn-glycerol 3-phosphate + H2O → Glycerol 3-phosphate + H+ + Octadecanoate (n-C18:0) | periplasm | 3.1.1.5 | WP_082821248.1 | -
Cardiolipin synthase (periplasmic, n-C18:1) | 2 Phosphatidylglycerol (dioctadec-11-enoyl, n-C18:1) ⇌ Cardiolipin (tetraoctadec-11-enoyl, n-C18:1) + Glycerol | periplasm | - | WP_026848129.1 or WP_082821513.1 | -
Cardiolipin hydrolase (periplasm, n-C18:1) | Cardiolipin (tetraoctadec-11-enoyl, n-C18:1) + H2O → H+ + 1,2-dioctadec-11-enoyl-sn-glycerol 3-phosphate + Phosphatidylglycerol (dioctadec-11-enoyl, n-C18:1) | periplasm | - | - | -
Phospholipase A2 (phosphatidate, n-C18:1) (periplasm) | H2O + 1,2-dioctadec-11-enoyl-sn-glycerol 3-phosphate → 1-octadec-11-enoyl-sn-glycerol 3-phosphate + H+ + Octadecenoate (n-C18:1) | periplasm | - | - | -
Lysophospholipase L1 (2-acylglycerophosphotidate, n-C18:1) (periplasm) | 1-octadec-11-enoyl-sn-glycerol 3-phosphate + H2O → Glycerol 3-phosphate + H+ + Octadecenoate (n-C18:1) | periplasm | - | WP_082821248.1 | -
Phospholipase A1 (phosphatidylglycerol, n-C18:1) (periplasm) | H2O + Phosphatidylglycerol (dioctadec-11-enoyl, n-C18:1) → 2-Acyl-sn-glycero-3-phosphoglycerol (n-C18:1) + H+ + Octadecenoate (n-C18:1) | periplasm | - | - | -
Phosphatidylglycerol phosphate phosphatase (periplasm, n-C14:0) | H2O + Phosphatidylglycerophosphate (ditetradecanoyl, n-C14:0) → Phosphatidylglycerol (ditetradecanoyl, n-C14:0) + Phosphate | periplasm | - | - | -
Phosphatidylglycerol phosphate phosphatase (periplasm, n-C14:1) | H2O + Phosphatidylglycerophosphate (ditetradec-7-enoyl, n-C14:1) → Phosphatidylglycerol (ditetradec-7-enoyl, n-C14:1) + Phosphate | periplasm | - | - | -
Phosphatidylglycerol phosphate phosphatase (periplasm, n-C16:0) | H2O + Phosphatidylglycerophosphate (dihexadecanoyl, n-C16:0) → Phosphatidylglycerol (dihexadecanoyl, n-C16:0) + Phosphate | periplasm | 3.1.3.27 | - | -
Phosphatidylglycerol phosphate phosphatase (periplasm, n-C16:1) | H2O + Phosphatidylglycerophosphate (dihexadec-9-enoyl, n-C16:1) → Phosphatidylglycerol (dihexadec-9-enoyl, n-C16:1) + Phosphate | periplasm | 3.1.3.27 | - | -
Phosphatidylglycerol phosphate phosphatase (periplasm, n-C18:0) | H2O + Phosphatidylglycerophosphate (dioctadecanoyl, n-C18:0) → Phosphatidylglycerol (dioctadecanoyl, n-C18:0) + Phosphate | periplasm | 3.1.3.27 | - | -
Phosphatidylglycerol phosphate phosphatase (periplasm, n-C18:1) | H2O + Phosphatidylglycerophosphate (dioctadec-11-enoyl, n-C18:1) → Phosphatidylglycerol (dioctadec-11-enoyl, n-C18:1) + Phosphate | periplasm | 3.1.3.27 | - | -
Phospholipase A2 (phosphatidylethanolamine, n-C12:0) (periplasm) | H2O + Phosphatidylethanolamine (didodecanoyl, n-C12:0) → 1-Acyl-sn-glycero-3-phosphoethanolamine (n-C12:0) + Dodecanoate (n-C12:0) + H+ | periplasm | - | - | -
Lysophospholipase L1 (2-acylglycerophosphoethanolamine, n-C12:0) (periplasm) | 1-Acyl-sn-glycero-3-phosphoethanolamine (n-C12:0) + H2O → Dodecanoate (n-C12:0) + Sn-Glycero-3-phosphoethanolamine + H+ | periplasm | - | WP_082821248.1 | -
Phospholipase A2 (phosphatidylethanolamine, n-C14:0) (periplasm) | H2O + Phosphatidylethanolamine (ditetradecanoyl, n-C14:0) → 1-Acyl-sn-glycero-3-phosphoethanolamine (n-C14:0) + H+ + Tetradecanoate (n-C14:0) | periplasm | - | - | -
Lysophospholipase L1 (2-acylglycerophosphoethanolamine, n-C14:0) (periplasm) | 1-Acyl-sn-glycero-3-phosphoethanolamine (n-C14:0) + H2O → Sn-Glycero-3-phosphoethanolamine + H+ + Tetradecanoate (n-C14:0) | periplasm | - | WP_082821248.1 | -
Phospholipase A2 (phosphatidylethanolamine, n-C14:1) (periplasm) | H2O + Phosphatidylethanolamine (ditetradec-7-enoyl, n-C14:1) → 1-Acyl-sn-glycero-3-phosphoethanolamine (n-C14:1) + H+ + Tetradecenoate (n-C14:1) | periplasm | - | - | -
Lysophospholipase L1 (2-acylglycerophosphoethanolamine, n-C14:1) (periplasm) | 1-Acyl-sn-glycero-3-phosphoethanolamine (n-C14:1) + H2O → Sn-Glycero-3-phosphoethanolamine + H+ + Tetradecenoate (n-C14:1) | periplasm | - | WP_082821248.1 | -
Phospholipase A2 (phosphatidylethanolamine, n-C16:0) (periplasm) | H2O + Phosphatidylethanolamine (dihexadecanoyl, n-C16:0) → 1-Acyl-sn-glycero-3-phosphoethanolamine (n-C16:0) + H+ + Hexadecanoate (n-C16:0) | periplasm | - | - | -
Lysophospholipase L1 (2-acylglycerophosphoethanolamine, n-C16:0) (periplasm) | 1-Acyl-sn-glycero-3-phosphoethanolamine (n-C16:0) + H2O → Sn-Glycero-3-phosphoethanolamine + H+ + Hexadecanoate (n-C16:0) | periplasm | - | WP_082821248.1 | -
Phospholipase A2 (phosphatidylethanolamine, n-C16:1) (periplasm) | H2O + Phosphatidylethanolamine (dihexadec-9enoyl, n-C16:1) → 1-Acyl-sn-glycero-3-phosphoethanolamine (n-C16:1) + H+ + Hexadecenoate (n-C16:1) | periplasm | - | - | -
Lysophospholipase L1 (2-acylglycerophosphoethanolamine, n-C16:1) (periplasm) | 1-Acyl-sn-glycero-3-phosphoethanolamine (n-C16:1) + H2O → Sn-Glycero-3-phosphoethanolamine + H+ + Hexadecenoate (n-C16:1) | periplasm | - | WP_082821248.1 | -
Phospholipase A2 (phosphatidylethanolamine, n-C18:0) (periplasm) | H2O + Phosphatidylethanolamine (dioctadecanoyl, n-C18:0) → 1-Acyl-sn-glycero-3-phosphoethanolamine (n-C18:0) + H+ + Octadecanoate (n-C18:0) | periplasm | - | - | -
Lysophospholipase L1 (2-acylglycerophosphoethanolamine, n-C18:0) (periplasm) | 1-Acyl-sn-glycero-3-phosphoethanolamine (n-C18:0) + H2O → Sn-Glycero-3-phosphoethanolamine + H+ + Octadecanoate (n-C18:0) | periplasm | - | WP_082821248.1 | -
Phospholipase A2 (phosphatidylethanolamine, n-C18:1) (periplasm) | H2O + Phosphatidylethanolamine (dioctadec-11-enoyl, n-C18:1) → 1-Acyl-sn-glycero-3-phosphoethanolamine (n-C18:1) + H+ + Octadecenoate (n-C18:1) | periplasm | - | - | -
Lysophospholipase L1 (2-acylglycerophosphoethanolamine, n-C18:1) (periplasm) | 1-Acyl-sn-glycero-3-phosphoethanolamine (n-C18:1) + H2O → Sn-Glycero-3-phosphoethanolamine + H+ + Octadecenoate (n-C18:1) | periplasm | - | WP_082821248.1 | -
Sulfite reductase | 5 H+ + 3 Nicotinamide adenine dinucleotide - reduced + Sulfite → 3 H2O + Hydrogen sulfide + 3 Nicotinamide adenine dinucleotide | cytosol | - | - | -